cyanide degradation

Organism: Amborella trichopoda
Source: AmborellaCyc enzyme list, placed on PMN pathways by enzyme name (computationally predicted pathway/genome database)

Identifier: P401-PWY
Pathway class: Degradation/Utilization/Assimilation - Other
Linked pathways: 3-cyano-L-alanine -> cyanide detoxification I; hydrogen cyanide -> ethylene biosynthesis I (plants)
Evidence in the reference record: experimental
References: PMID 10889265, 16593463, 5784950

Summary (from the reference record of this pathway):
General background: Cyanide is a byproduct of the biosynthesis of the plant hormone ethylene. The oxidation of the immediate precursor of ethylene, i.e. 1-aminocyclopropane-1-carboxylic acid produces cyanide which is converted to β-cyanoalanine [PMID 16593463] which is channeled towards asparagine biosynthesis (see cyanide detoxification I). β-cyanoalanine has also been found to be an effective defense molecule against a variety of predators [PMID 5784950]. About the pathway: Because of the catalytic activity of β-cyanoalanine synthase cyanide does not accumulate in plants but is metabolized and directed towards the formation of L-asparagine. The enzyme catalyzing the formation of the non-protein amino acid beta-cyanoalanine from cysteine and cyanide, i.e. β-cyanoalanine synthase has been partially purified and characterized in spinach and <Arabidopsis thaliana [PMID 10889265].

Reaction steps:
1. L-cysteine + hydrogen cyanide => hydrogen sulfide + 3-cyano-L-alanine + H+ (EC 4.4.1.9; L-3-CYANOALANINE-SYNTHASE-RXN)
   enzyme: beta-cyanoalanine synthase, encoded by V1.0_SCAFFOLD00009.157

Genes (1): V1.0_SCAFFOLD00009.157
